Organism: Triticum turgidum
Source: MapMan bin assignment (PLAZA 5.0)

Genes assigned to this bin (13):
TRITD3Av1G224740, TRITD3Bv1G203680, TRITD5Av1G110420, TRITD5Bv1G091990, TRITD5Bv1G233570, TRITD6Av1G025440, TRITD6Bv1G039070, TRITD7Av1G257250, TRITD7Av1G257300, TRITD7Av1G257360, TRITD7Bv1G207210, TRITD7Bv1G207280, TRITD7Bv1G207330

MapMan bin: Cell cycle organisation > cell cycle control > cyclin-dependent regulation > cyclin-dependent protein kinase inhibitor activities > inhibitor (SIM)
Identifier: 13.1.1.3.2
Parent bin: Cell cycle organisation > cell cycle control > cyclin-dependent regulation > cyclin-dependent protein kinase inhibitor activities
